L-valine biosynthesis in Morchella conica CCBAS932

Class: Amino-acid biosynthesis. Proteins placed by automatic annotation (unreviewed entries).

Sub-pathway: L-valine from pyruvate
Step 1 of 4: acetolactate synthase (EC 2.2.1.6). Genes: P167DRAFT_598583 (A0A3N4L266)
  2 pyruvate + H(+) = (2S)-2-acetolactate + CO2 [RHEA:25249]
Step 2 of 4: ketol-acid reductoisomerase (NADP(+)) (EC 1.1.1.86); ketol-acid reductoisomerase [NAD(P)(+)] (EC 1.1.1.383). Genes: P167DRAFT_111006 (A0A3N4KS61)
  (2R)-2,3-dihydroxy-3-methylbutanoate + NADP(+) = (2S)-2-acetolactate + NADPH + H(+) [RHEA:22068]
  (2R,3R)-2,3-dihydroxy-3-methylpentanoate + NADP(+) = (S)-2-ethyl-2-hydroxy-3-oxobutanoate + NADPH + H(+) [RHEA:13493]
Step 3 of 4: dihydroxy-acid dehydratase (EC 4.2.1.9). Genes: P167DRAFT_266725 (A0A3N4L1L0)
  (2R)-2,3-dihydroxy-3-methylbutanoate = 3-methyl-2-oxobutanoate + H2O [RHEA:24809]
  (2R,3R)-2,3-dihydroxy-3-methylpentanoate = (S)-3-methyl-2-oxopentanoate + H2O [RHEA:27694]
Step 3 of 4: dihydroxy-acid dehydratase (EC 4.2.1.9). Genes: P167DRAFT_329275 (A0A3N4KKP1)
  (2R,3R)-2,3-dihydroxy-3-methylpentanoate = (S)-3-methyl-2-oxopentanoate + H2O [RHEA:27694]
  (2R)-2,3-dihydroxy-3-methylbutanoate = 3-methyl-2-oxobutanoate + H2O [RHEA:24809]

Not placed at a step:
Other members. Genes: P167DRAFT_496479 (A0A3N4KCB9)
